L-phenylalanine biosynthesis in Paracoccus lichenicola

Class: Amino-acid biosynthesis. Proteins placed by automatic annotation (unreviewed entries).

Sub-pathway: phenylpyruvate from prephenate
Step 1 of 1: prephenate dehydratase (EC 4.2.1.51). Genes: GIY56_04595 (A0A6L6HN08)
  prephenate + H(+) = 3-phenylpyruvate + CO2 + H2O [RHEA:21648]
